A KEGG organism pathway
Organism: Brevibacterium casei (Prokaryotes > Bacteria > Actinomycetota > Brevibacterium)
Projected from a reference pathway through KEGG orthologs, so not all of it need apply to this organism.
Only part of this genome's gene assignments is listed here.

## Reaction sequence 1 (genes listed for only part of it)
1) L-Aspartate => Iminoaspartate. L-Aspartate + Oxygen <=> Iminoaspartate + Hydrogen peroxide (R00481, EC 1.4.3.16). Catalysed by L-aspartate oxidase: nadB (I6G59_17910).
2) Iminoaspartate => Quinolinate. Quinolinate + 2 H2O + Orthophosphate <=> Iminoaspartate + Glycerone phosphate (R04292, EC 2.5.1.72). Catalysed by quinolinate synthase: nadA (I6G59_17905).
3) Quinolinate => Nicotinate D-ribonucleotide. Nicotinate D-ribonucleotide + Diphosphate + CO2 <=> Quinolinate + 5-Phospho-alpha-D-ribose 1-diphosphate (R03348, EC 2.4.2.19). Catalysed by nicotinate-nucleotide pyrophosphorylase (carboxylating): I6G59_17915.
4) Nicotinate D-ribonucleotide <=> Deamino-NAD+. Reaction R03005.
5) Deamino-NAD+ => NAD+. ATP + Deamino-NAD+ + Ammonia <=> AMP + Diphosphate + NAD+ (R00189, EC 6.3.1.5). Catalysed by NAD+ synthase: nadE (I6G59_13755).

## Further reactions
  Succinate semialdehyde => Succinate. Succinate semialdehyde + NAD+ + H2O <=> Succinate + NADH + H+ (R00713, EC 1.2.1.16). Catalysed by succinate-semialdehyde dehydrogenase / glutarate-semialdehyde dehydrogenase: I6G59_03655, I6G59_03935.
  Succinate semialdehyde => Succinate. Succinate semialdehyde + NADP+ + H2O <=> Succinate + NADPH + H+ (R00714, EC 1.2.1.16, 1.2.1.79). Catalysed by succinate-semialdehyde dehydrogenase / glutarate-semialdehyde dehydrogenase: I6G59_03655, I6G59_03935.
  Nicotinate D-ribonucleotide => Nicotinate D-ribonucleoside. Nicotinate D-ribonucleotide + H2O <=> Nicotinate D-ribonucleoside + Orthophosphate (R03346, EC 3.1.3.5). Catalysed by 5'-nucleotidase: I6G59_07960.
  Deamino-NAD+ => Nicotinate D-ribonucleotide. Deamino-NAD+ + H2O <=> AMP + Nicotinate D-ribonucleotide (R03004, EC 3.6.1.22). Catalysed by NAD+ diphosphatase: nudC (I6G59_11165).
  NAD+ => Nicotinamide D-ribonucleotide. NAD+ + H2O <=> AMP + Nicotinamide D-ribonucleotide (R00103, EC 3.6.1.22). Catalysed by NAD+ diphosphatase: nudC.
  Nicotinamide D-ribonucleotide => Nicotinamide-beta-riboside. Nicotinamide D-ribonucleotide + H2O <=> Nicotinamide-beta-riboside + Orthophosphate (R02323, EC 3.1.3.5). Catalysed by 5'-nucleotidase: I6G59_07960.

This pathway is Nicotinate and nicotinamide metabolism - Brevibacterium casei.
KEGG pathway bcau00760
Class: Metabolism > Metabolism of cofactors and vitamins
